MapMan bin: Carbohydrate metabolism > nucleotide sugar biosynthesis > UDP-L-arabinose biosynthesis
Species: Lotus japonicus
Database: MapMan bin assignment (MapMan store resource 543)
Identifier: 3.13.7
Parent bin: Carbohydrate metabolism > nucleotide sugar biosynthesis
Child terms with annotated genes: Carbohydrate metabolism > nucleotide sugar biosynthesis > UDP-L-arabinose biosynthesis > UDP-D-xylose 4-epimerase (3); Carbohydrate metabolism > nucleotide sugar biosynthesis > UDP-L-arabinose biosynthesis > salvage biosynthesis (1); Carbohydrate metabolism > nucleotide sugar biosynthesis > UDP-L-arabinose biosynthesis > UDP-L-arabinose mutase (5)

Carbohydrate metabolism > nucleotide sugar biosynthesis > UDP-L-arabinose biosynthesis > UDP-D-xylose 4-epimerase (3):
- lotjagi6g1v0346900
- lotjagi4g1v0389400
- lotjagi6g1v0264300

Carbohydrate metabolism > nucleotide sugar biosynthesis > UDP-L-arabinose biosynthesis > salvage biosynthesis (1):
lotjagi5g1v0126900

Carbohydrate metabolism > nucleotide sugar biosynthesis > UDP-L-arabinose biosynthesis > UDP-L-arabinose mutase (5):
lotjagi1g1v0210700 lotjagi1g1v0483200 lotjagi1g1v0516900 lotjagi2g1v0269100 lotjagi2g1v0292200
